# ABC transporters - Borrelia lusitaniae
KEGG pathway blus02010
Organism: Borrelia lusitaniae (Prokaryotes > Bacteria > Spirochaetota > Borreliella)
Genes are placed on KEGG's reference pathway by orthology. The organism may not use every step.
Class: Environmental Information Processing > Membrane transport

The ATP-binding cassette (ABC) transporters form one of the largest known protein families, and are widespread in bacteria, archaea, and eukaryotes. They couple ATP hydrolysis to active transport of a wide variety of substrates such as ions, sugars, lipids, sterols, peptides, proteins, and drugs. The structure of a prokaryotic ABC transporter usually consists of three components; typically two integral membrane proteins each having six transmembrane segments, two peripheral proteins that bind and hydrolyze ATP, and a periplasmic (or lipoprotein) substrate-binding protein. Many of the genes for the three components form operons as in fact observed in many bacterial and archaeal genomes. On the other hand, in a typical eukaryotic ABC transporter, the membrane spanning protein and the ATP-binding protein are fused, forming a multi-domain protein with the membrane-spanning domain (MSD) and the nucleotide-binding domain (NBD).

Interactions and regulation (reference wiring, genes placed by orthology):
Orthophosphate is linked to the complex of pstB + pstA + pstC + QIA24_01770 [pstS] (relation type not given).
Spermidine/Putrescine is linked to the complex of QIA24_03940 [potA] + QIA24_03935 [potB] + QIA24_03930 [potC] + QIA24_03925 [potD] (relation type not given).
Lipoprotein is linked to the complex of QIA24_01095 [lolD] + QIA24_01090 [lolC_E_F]/QIA24_01100 [lolC_E_F] (relation type not given).
Lipopolysaccharide is linked to the complex of lptB + QIA24_04790 [lptG] + QIA24_04785 [lptF] (relation type not given).
Betaine/Choline/L-Proline is linked to the complex of QIA24_01420 [proV] + QIA24_01415 [proW] + QIA24_01410 [proX] (relation type not given).
Oligopeptide is linked to the complex of QIA24_02350 [oppF] + QIA24_02345 [oppD] + QIA24_02340 [oppC] + QIA24_02335 [oppB] + QIA24_02320 [oppA] group (QIA24_02320 [oppA], QIA24_02325 [oppA], QIA24_02330 [oppA], QIA24_00080 [oppA], QIA24_00500 [oppA]) (relation type not given).
Adenosine/Inosine/Uridine is linked to the complex of bmpB group (bmpB, bmpA, bmpC, bmpD) + QIA24_04125 [nupC] + QIA24_04115 [nupA] + QIA24_04120 [nupB] (relation type not given).

Genes:
QIA24_03925: ABC transporter substrate-binding protein [K11069]
QIA24_03930: ABC transporter permease [K11070]
QIA24_03935: ABC transporter permease [K11071]
QIA24_03940: ABC transporter ATP-binding protein [K11072; EC 7.6.2.11]
QIA24_01410: glycine betaine ABC transporter substrate-binding protein [K02002]
QIA24_01415: proline/glycine betaine ABC transporter permease [K02001]
QIA24_01420: glycine betaine/L-proline ABC transporter ATP-binding protein [K02000; EC 7.6.2.9]
bmpB (QIA24_02575): nucleoside ABC transporter substrate-binding protein BmpB [K07335]
bmpA (QIA24_02580): nucleoside ABC transporter substrate-binding protein BmpA [K07335]
bmpC (QIA24_02585): nucleoside ABC transporter substrate-binding protein BmpC [K07335]
bmpD (QIA24_02590): nucleoside ABC transporter substrate-binding protein BmpD [K07335]
QIA24_04120: ABC transporter permease [K23535]
QIA24_04125: ABC transporter permease [K23536]
QIA24_04115: ABC transporter ATP-binding protein [K23537]
QIA24_01770: extracellular solute-binding protein [K02040]
pstC (QIA24_01775): phosphate ABC transporter permease subunit PstC [K02037]
pstA (QIA24_01780): phosphate ABC transporter permease PstA [K02038]
pstB (QIA24_01785): phosphate ABC transporter ATP-binding protein PstB [K02036; EC 7.3.2.1]
QIA24_02320: peptide ABC transporter substrate-binding protein [K15580]
QIA24_02325: peptide ABC transporter substrate-binding protein [K15580]
QIA24_02330: peptide ABC transporter substrate-binding protein [K15580]
QIA24_00080: peptide ABC transporter substrate-binding protein [K15580]
QIA24_00500: peptide ABC transporter substrate-binding protein [K15580]
QIA24_02335: ABC transporter permease [K15581]
QIA24_02340: ABC transporter permease [K15582]
QIA24_02345: ABC transporter ATP-binding protein [K15583]
QIA24_02350: ATP-binding cassette domain-containing protein [K10823]
QIA24_01090: FtsX-like permease family protein [K09808]
QIA24_01100: ABC transporter permease [K09808]
QIA24_01095: ABC transporter ATP-binding protein [K09810; EC 7.6.2.-]
QIA24_04785: LptF/LptG family permease [K07091]
QIA24_04790: LptF/LptG family permease [K11720]
lptB (QIA24_03040): LPS export ABC transporter ATP-binding protein [K06861; EC 7.5.2.5]
